One subsystem of EMBL GEMs Haloactinobacterium album DSM 21368, a genome-scale metabolic model of Haloactinobacterium album DSM 21368: 13 reactions and 19 genes.
The model file names no subsystems; reactions are grouped by the subsystem or pathway that their identifiers have in BiGG, VMH, KEGG or MetaCyc, so a group may be only a fragment of its pathway.

1. Aspartate kinase, EC 2.7.2.4
   L-Aspartate + ATP <-> 4-Phospho-L-aspartate + ADP  (cytosol)
   Genes: WP_089774279.1

2. Aspartate-semialdehyde dehydrogenase, EC 1.2.1.11
   L-Aspartate 4-semialdehyde + Nicotinamide adenine dinucleotide phosphate + Phosphate <-> 4-Phospho-L-aspartate + H+ + Nicotinamide adenine dinucleotide phosphate - reduced  (cytosol)
   Genes: WP_089774280.1

3. L-allo-threonine dehydrogenase, EC 1.1.1.381
   L-Allo-threonine + Nicotinamide adenine dinucleotide phosphate <-> L-2-Amino-3-oxobutanoate + H+ + Nicotinamide adenine dinucleotide phosphate - reduced  (cytosol)
   Genes: WP_089771778.1

4. Homoserine dehydrogenase (NADPH), EC 1.1.1.3
   L-Homoserine + Nicotinamide adenine dinucleotide phosphate <-> L-Aspartate 4-semialdehyde + H+ + Nicotinamide adenine dinucleotide phosphate - reduced  (cytosol)
   Genes: WP_089775397.1

5. Dihydrodipicolinate synthase
   L-Aspartate 4-semialdehyde + Pyruvate -> 2,3-Dihydrodipicolinate + H+ + 2 H2O  (cytosol)
   Genes: WP_089771865.1 or WP_089773254.1 or WP_089773659.1 or WP_089773892.1 or WP_089775893.1

6. Dihydrodipicolinate reductase (NADPH), EC 1.3.1.26
   2,3-Dihydrodipicolinate + H+ + Nicotinamide adenine dinucleotide phosphate - reduced -> Nicotinamide adenine dinucleotide phosphate + 2,3,4,5-Tetrahydrodipicolinate  (cytosol)
   Genes: WP_089771862.1

7. Tetrahydrodipicolinate succinylase, EC 2.3.1.117
   H2O + Succinyl-CoA + 2,3,4,5-Tetrahydrodipicolinate -> Coenzyme A + N-Succinyl-2-L-amino-6-oxoheptanedioate  (cytosol)
   Genes: WP_089775068.1

8. Succinyldiaminopimelate transaminase, EC 2.6.1.17
   2-Oxoglutarate + N-Succinyl-LL-2,6-diaminoheptanedioate <-> L-Glutamate + N-Succinyl-2-L-amino-6-oxoheptanedioate  (cytosol)
   Genes: WP_089771917.1 or WP_089775017.1

9. Homoserine kinase, EC 2.7.1.39
   ATP + L-Homoserine -> ADP + H+ + O-Phospho-L-homoserine  (cytosol)
   Genes: WP_089776092.1

10. Threonine synthase, EC 4.2.3.1
   H2O + O-Phospho-L-homoserine -> Phosphate + L-Threonine  (cytosol)
   Genes: WP_089775399.1

11. Succinyl-diaminopimelate desuccinylase, EC 3.5.1.18
   H2O + N-Succinyl-LL-2,6-diaminoheptanedioate -> LL-2,6-Diaminoheptanedioate + Succinate  (cytosol)
   Genes: WP_089771506.1 or WP_089776109.1

12. Diaminopimelate epimerase, EC 5.1.1.7
   LL-2,6-Diaminoheptanedioate <-> Meso-2,6-Diaminoheptanedioate  (cytosol)
   Genes: WP_089771885.1

13. Diaminopimelate decarboxylase, EC 4.1.1.20
   Meso-2,6-Diaminoheptanedioate + H+ -> CO2 + L-Lysine  (cytosol)
   Genes: WP_089775395.1

Subsystem: Threonine and Lysine Metabolism